Organism: Methanobacterium paludis. Proteins placed by automatic annotation (unreviewed entries).

Sub-pathway: XMP from IMP
Step 1 of 1: IMP dehydrogenase (EC 1.1.1.205). Genes: guaB (MSWAN_1264, F6D668)
  IMP + NAD(+) + H2O = XMP + NADH + H(+) [RHEA:11708]

Pathway: XMP biosynthesis via de novo pathway (purine metabolism) in Methanobacterium paludis.
